N(7)-methylguanine-tRNA biosynthesis in Marininema halotolerans

Class: tRNA modification. Proteins placed by automatic annotation (unreviewed entries).

Member: tRNA (guanine(46)-N(7))-methyltransferase (EC 2.1.1.33). Genes: trmB (SAMN05444972_102140, A0A1I6PUF3)
  guanosine(46) in tRNA + S-adenosyl-L-methionine = N(7)-methylguanosine(46) in tRNA + S-adenosyl-L-homocysteine [RHEA:42708]
